# Protein modification > targeting peptide maturation > mitochondrion > IMP inner mitochondrial membrane signal peptidase heterodimer > component IMP1

Organism: Beta vulgaris subsp. vulgaris
Source: MapMan bin assignment (MapMan store resource 534)

Genes assigned to this bin (2):
- bv4_093960_gigj
- bv_004510_feaw

Identifier: 18.11.2.1.1
Parent bin: Protein modification > targeting peptide maturation > mitochondrion > IMP inner mitochondrial membrane signal peptidase heterodimer
